Biotin metabolism - Cytobacillus pseudoceanisediminis
KEGG pathway cpss00780
Organism: Cytobacillus pseudoceanisediminis (Prokaryotes > Bacteria > Bacilli > Cytobacillus)
The steps and any description are KEGG's general ones. This genome's genes are matched to them by orthology.
Only part of this genome's gene assignments is listed here.
Class: Metabolism > Metabolism of cofactors and vitamins

Biotin (vitamin H or vitamin B7) is the essential cofactor of biotin-dependent carboxylases, such as pyruvate carboxylase and acetyl-CoA carboxylase. Mammals cannot synthesize biotin, while in bacteria, fungi, and plants it is synthesized from pimelate thioester through different pathways. In E. coli and many organisms, pimelate thioester is derived from malonyl-ACP. The pathway starts with the methylation to malonyl-ACP methyl ester, followed by the fatty acid chain elongation cycle to form pimeloyl-ACP methyl ester, which is then demethylated to form pimeloyl-ACP. Pimeloyl-ACP is converted to biotin through the final four steps in the biotin bicyclic ring assembly, which are conserved among biotin-producing organisms. In B. subtilis, biotin is derived from pimeloyl-ACP formed by oxidative cleavage of long-chain acyl-ACPs. Some bacteria synthesize biotin from pimeloyl-CoA derived from pimelate. Biotin is covalently attached to biotin-dependent carboxylase by biotin protein ligase, also known as holocarboxylase synthase in mammals, to form an active holocarboxylase. After degradation of the biotinylated carboxylase into biocytin, it is further degraded by biotinidase to release free biotin, which is recycled in holocarboxylase synthesis. Biotin is catabolized by beta-oxidation of the valeric acid side chain or oxidation of sulfur in the heterocyclic ring.

## Pimeloyl-ACP biosynthesis, BioC-BioH pathway, malonyl-ACP => pimeloyl-ACP (module M00572, partly present)
Step 1: Malonyl-[acyl-carrier protein] => Malonyl-[acp] methyl ester. Reaction R09543.
Step 2: Malonyl-[acp] methyl ester => 3-Ketoglutaryl-[acp] methyl ester. Reaction R10115.
Step 3: 3-Ketoglutaryl-[acp] methyl ester => 3-Hydroxyglutaryl-[acp] methyl ester. 3-Ketoglutaryl-[acp] methyl ester + NADPH + H+ <=> 3-Hydroxyglutaryl-[acp] methyl ester + NADP+ (R10116, EC 1.1.1.100). Catalysed by 3-oxoacyl-[acyl-carrier protein] reductase: M5V91_07965.
Step 4: 3-Hydroxyglutaryl-[acp] methyl ester => Enoylglutaryl-[acp] methyl ester. 3-Hydroxyglutaryl-[acp] methyl ester <=> Enoylglutaryl-[acp] methyl ester + H2O (R10117, EC 4.2.1.59). Catalysed by 3-hydroxyacyl-[acyl-carrier-protein] dehydratase: fabZ (M5V91_23625).
Step 5: Enoylglutaryl-[acp] methyl ester => Glutaryl-[acp] methyl ester. Enoylglutaryl-[acp] methyl ester + NADPH + H+ <=> Glutaryl-[acp] methyl ester + NADP+ (R10118, EC 1.3.1.10). Catalysed by enoyl-[acyl-carrier protein] reductase I: fabI (M5V91_13790).
Step 6: Glutaryl-[acp] methyl ester => 3-Ketopimeloyl-[acp] methyl ester. Reaction R10119.
Step 7: 3-Ketopimeloyl-[acp] methyl ester => 3-Hydroxypimeloyl-[acp] methyl ester. 3-Ketopimeloyl-[acp] methyl ester + NADPH + H+ <=> 3-Hydroxypimeloyl-[acp] methyl ester + NADP+ (R10120, EC 1.1.1.100). Catalysed by 3-oxoacyl-[acyl-carrier protein] reductase: M5V91_07965.
Step 8: 3-Hydroxypimeloyl-[acp] methyl ester => Enoylpimeloyl-[acp] methyl ester. 3-Hydroxypimeloyl-[acp] methyl ester <=> Enoylpimeloyl-[acp] methyl ester + H2O (R10121, EC 4.2.1.59). Catalysed by 3-hydroxyacyl-[acyl-carrier-protein] dehydratase: fabZ.
Step 9: Enoylpimeloyl-[acp] methyl ester => Pimeloyl-[acyl-carrier protein] methyl ester. Enoylpimeloyl-[acp] methyl ester + NADPH + H+ <=> Pimeloyl-[acyl-carrier protein] methyl ester + NADP+ (R10122, EC 1.3.1.10). Catalysed by enoyl-[acyl-carrier protein] reductase I: fabI.
Step 10: Pimeloyl-[acyl-carrier protein] methyl ester => Pimeloyl-[acyl-carrier protein]. Reaction R09725.

## Further reactions
7,8-Diaminononanoate => Dethiobiotin. ATP + 7,8-Diaminononanoate + CO2 <=> ADP + Orthophosphate + Dethiobiotin (R03182, EC 6.3.3.3). Catalysed by dethiobiotin synthetase: bioD (M5V91_04745).
Dethiobiotin => Biotin. Dethiobiotin + Sulfur donor + 2 S-Adenosyl-L-methionine + 2 e- + 2 H+ <=> Biotin + 2 L-Methionine + 2 5'-Deoxyadenosine (R01078, EC 2.8.1.6). Catalysed by biotin synthase: bioB (M5V91_02765).
8-Amino-7-(carboxyamino)nonanoate => Dethiobiotin. 8-Amino-7-(carboxyamino)nonanoate + ATP <=> Dethiobiotin + ADP + Orthophosphate (R12934, EC 6.3.3.3). Catalysed by dethiobiotin synthetase: bioD.
